AGORA2 Bacteroides thetaiotaomicron ERR2221274: Histidine metabolism
Organism: Bacteroides thetaiotaomicron ERR2221274
14 reactions and 12 genes.

reaction | equation | compartment | EC | gene rule | PMID
ATP phosphoribosyltransferase | ATP + 5-Phospho-alpha-D-ribose 1-diphosphate -> Diphosphate + 1-(5-Phosphoribosyl)-ATP | cytosol | 2.4.2.17 | ERR2221274.contigs.RAST.CDS.4267 | -
phosphoribosyl-ATP pyrophosphatase | H2O + 1-(5-Phosphoribosyl)-ATP -> H+ + Diphosphate + 1-(5-Phosphoribosyl)-AMP | cytosol | 3.6.1.31 | ERR2221274.contigs.RAST.CDS.3708 and ERR2221274.contigs.RAST.CDS.3708 | -
phosphoribosyl-AMP cyclohydrolase | H2O + 1-(5-Phosphoribosyl)-AMP -> 1-(5-Phosphoribosyl)-5-[(5-phosphoribosylamino)methylideneamino]imidazole-4-carboxamide | cytosol | 3.5.4.19 | ERR2221274.contigs.RAST.CDS.3708 and ERR2221274.contigs.RAST.CDS.3708 | -
1-(5-phosphoribosyl)-5-[(5-phosphoribosylamino)methylideneamino)imidazole-4-carboxamide isomerase | 1-(5-Phosphoribosyl)-5-[(5-phosphoribosylamino)methylideneamino]imidazole-4-carboxamide <-> 5-[(5-phospho-1-deoxyribulos-1-ylamino)methylideneamino]-1-(5-phosphoribosyl)imidazole-4-carboxamide | cytosol | 5.3.1.16 | ERR2221274.contigs.RAST.CDS.3710 | -
Imidazole-glycerol-3-phosphate synthase | L-glutamine + 5-[(5-phospho-1-deoxyribulos-1-ylamino)methylideneamino]-1-(5-phosphoribosyl)imidazole-4-carboxamide -> 5-Amino-1-(5-Phospho-D-ribosyl)imidazole-4-carboxamide + D-erythro-1-(Imidazol-4-yl)glycerol 3-phosphate + L-glutamate + H+ | cytosol | 2.4.2.- | ERR2221274.contigs.RAST.CDS.3709 and ERR2221274.contigs.RAST.CDS.3711 | -
imidazoleglycerol-phosphate dehydratase | D-erythro-1-(Imidazol-4-yl)glycerol 3-phosphate -> H2O + 3-(Imidazol-4-yl)-2-oxopropyl phosphate | cytosol | 4.2.1.19 | ERR2221274.contigs.RAST.CDS.4264 | -
Histidinol-phosphate aminotransferase (EC 2.6.1.9) | 2-Oxoglutarate + L-Histidinol phosphate <-> L-glutamate + 3-(Imidazol-4-yl)-2-oxopropyl phosphate | cytosol | 2.6.1.9 | ERR2221274.contigs.RAST.CDS.4265 and unknown gene | -
histidinol-phosphatase | H2O + L-Histidinol phosphate -> L-Histidinol + phosphate | cytosol | 3.1.3.15 | ERR2221274.contigs.RAST.CDS.4264 | -
L-histidinol:NAD+ oxidoreductase | L-Histidinol + NAD+ <-> H+ + L-Histidinal + NADH | cytosol | - | ERR2221274.contigs.RAST.CDS.4266 | -
L-histidinal:NAD+ oxidoreductase | H2O + L-Histidinal + NAD+ -> 2 H+ + L-histidine + NADH | cytosol | - | ERR2221274.contigs.RAST.CDS.4266 | -
Histidase | L-histidine -> Ammonium + Urocanate | cytosol | 4.3.1.3 | ERR2221274.contigs.RAST.CDS.5321 | -
Urocanase | H2O + Urocanate -> 4-Imidazolone-5-propanoate | cytosol | 4.2.1.49 | ERR2221274.contigs.RAST.CDS.5317 | -
Imidazolonepropionase | 4-Imidazolone-5-propanoate + H2O -> N-Formimidoyl-L-glutamate + H+ | cytosol | 3.5.2.7 | ERR2221274.contigs.RAST.CDS.5319 | -
iad[c] amidohydrolase | H2O + Indole-3-acetamide -> indole-3-acetate + Ammonium | cytosol | 3.5.1.4 | ERR2221274.contigs.RAST.CDS.483 | -

Genes: ERR2221274.contigs.RAST.CDS.4267, ERR2221274.contigs.RAST.CDS.5321, ERR2221274.contigs.RAST.CDS.4266, ERR2221274.contigs.RAST.CDS.4264, ERR2221274.contigs.RAST.CDS.4265, ERR2221274.contigs.RAST.CDS.3709, ERR2221274.contigs.RAST.CDS.3711, ERR2221274.contigs.RAST.CDS.483, ERR2221274.contigs.RAST.CDS.5319, ERR2221274.contigs.RAST.CDS.3708, ERR2221274.contigs.RAST.CDS.3710, ERR2221274.contigs.RAST.CDS.5317